A KEGG organism pathway
Organism: Eleginops maclovinus (Patagonian blennie) (Eukaryotes > Animals > Fishes > other Teleostei)
Derived from the reference map by orthology, which does not show that the pathway is active here.

## Genes
* get3 (134864726): ATPase GET3 [K01551; EC 7.3.2.7, 7.3.-.-]
* srp14 (134881183): signal recognition particle subunit SRP14 [K03104]
* srp19 (134874210): signal recognition particle subunit SRP19 [K03105]
* srp54 (134881734): signal recognition particle subunit SRP54 [K03106; EC 3.6.5.4]
* srp68 (134864900): signal recognition particle subunit SRP68 [K03107]
* srp72 (134859644): signal recognition particle subunit SRP72 [K03108]
* srp9 (134877290): signal recognition particle subunit SRP9 [K03109]
* 134875669: mitochondrial inner membrane protein OXA1L-like [K03217]
* sec61g (134883939): protein transport protein Sec61 subunit gamma [K07342]
* sec61b (134861106): protein transport protein Sec61 subunit beta [K09481]
* hspa5 (134868961): endoplasmic reticulum chaperone BiP [K09490; EC 5.6.1.10]
* sec63 (134876792): translocation protein SEC63 [K09540]
* immp1l (134863412): mitochondrial inner membrane protease subunit 1 [K09647; EC 3.4.21.-]
* immp2l (134874401): mitochondrial inner membrane protease subunit 2 [K09648; EC 3.4.21.-]
* 134882641: protein transport protein Sec61 subunit alpha [K10956]
* sec61a1a (134883032): protein transport protein Sec61 subunit alpha-like 1 [K10956]
* srprb (134880833): signal recognition particle receptor subunit beta [K12272]
* sec62 (134865735): translocation protein SEC62 [K12275]
* spcs1 (134882565): signal peptidase complex subunit 1 [K12946; EC 3.4.-.-]
* spcs2 (134879941): signal peptidase complex subunit 2 [K12947; EC 3.4.-.-]
* spcs3 (134864897): signal peptidase complex subunit 3 [K12948; EC 3.4.-.-]
* sec11a (134863442): signal peptidase complex catalytic subunit SEC11A [K13280; EC 3.4.21.89]
* srpra (134880062): signal recognition particle receptor subunit alpha [K13431]
* sgta (134869687): small glutamine-rich tetratricopeptide repeat-containing protein alpha [K16365]
* get1 (134880712): guided entry of tail-anchored proteins factor 1 [K22384]
* get4 (134870638): Golgi to ER traffic protein 4 homolog [K23387]
* ubl4a (134873862): ubiquitin-like protein 4A [K23388]
* bag6 (134861740): large proline-rich protein BAG6 [K23390]
* tmem208 (134862616): SRP-independent targeting protein 2 [K27164]

The pathway described above: Protein export - Eleginops maclovinus (Patagonian blennie)
KEGG pathway emac03060
Class: Genetic Information Processing > Folding, sorting and degradation

The protein export is the active transport of proteins from the cytoplasm to the exterior of the cell, or to the periplasmic compartment in Gram-negative bacteria. The sec dependent pathway is the general protein export system that transports newly synthesized proteins into or across the cell membrane. The translocation channel is formed from a conserved trimeric membrane protein complex, called the Sec61/SecY complex. The twin-arginine translocation (Tat) pathway is another protein transport system that transports folded proteins in bacteria, archaea, and chloroplasts. Many Tat systems comprise three functionally different membrane proteins, TatA, TatB, and TatC, but TatA and TatE seem to have overlapping functions, with TatA having by far the more important role.
